AGORA2 uncultured Clostridium sp ERR1022467: Nucleotide salvage pathway
Organism: uncultured Clostridium sp ERR1022467
4 reactions and 8 genes.

- Adenine + 5-Phospho-alpha-D-ribose 1-diphosphate => AMP + Diphosphate in the cytosol. Adenine Phosphoribosyltransferase (EC 2.4.2.7, 2.4.2.8), encoded by uncultured_Clostridium_sp_ERR1022467.RAST.CDS.4720 or uncultured_Clostridium_sp_ERR1022467.RAST.CDS.2087. Rhea 16612; KEGG R00190; MetaNetX MNXR95482.
- Guanine + 5-Phospho-alpha-D-ribose 1-diphosphate => GMP + Diphosphate in the cytosol. Guanine Phosphoribosyltransferase (EC 2.4.2.22, 2.4.2.7, 2.4.2.8), encoded by uncultured_Clostridium_sp_ERR1022467.RAST.CDS.3205 or uncultured_Clostridium_sp_ERR1022467.RAST.CDS.5162 or uncultured_Clostridium_sp_ERR1022467.RAST.CDS.5905. Rhea 25427; KEGG R01229; MetaNetX MNXR100409.
- Hypoxanthine + 5-Phospho-alpha-D-ribose 1-diphosphate => IMP + Diphosphate in the cytosol. Hypoxanthine Phosphoribosyltransferase (Hypoxanthine) (EC 2.4.2.8), encoded by uncultured_Clostridium_sp_ERR1022467.RAST.CDS.5905 or uncultured_Clostridium_sp_ERR1022467.RAST.CDS.5162 or uncultured_Clostridium_sp_ERR1022467.RAST.CDS.3205. Rhea 17976; KEGG R01132; MetaNetX MNXR100752.
- 5-Phospho-alpha-D-ribose 1-diphosphate + uracil => Diphosphate + UMP in the cytosol. uracil phosphoribosyltransferase (EC 2.4.2.9), encoded by (uncultured_Clostridium_sp_ERR1022467.RAST.CDS.6388 or uncultured_Clostridium_sp_ERR1022467.RAST.CDS.4252) and uncultured_Clostridium_sp_ERR1022467.RAST.CDS.4841. KEGG R00966; MetaNetX MNXR105142.